Lipid IV(A) biosynthesis in Candidatus Electronema aureum

Class: Glycolipid biosynthesis. Proteins placed by automatic annotation (unreviewed entries).

Sub-pathway: lipid IV(A) from (3R)-3-hydroxytetradecanoyl-[acyl-carrier-protein] and UDP-N-acetyl-alpha-D-glucosamine
Step 1 of 6: acyl-[acyl-carrier-protein]--UDP-N-acetylglucosamine O-acyltransferase (EC 2.3.1.129). Genes: lpxA (CDV28_10829, A0A521G2P7)
  a (3R)-hydroxyacyl-[ACP] + UDP-N-acetyl-alpha-D-glucosamine = a UDP-3-O-[(3R)-3-hydroxyacyl]-N-acetyl-alpha-D-glucosamine + holo-[ACP] [RHEA:67812]
Step 2 of 6: UDP-3-O-acyl-N-acetylglucosamine deacetylase (EC 3.5.1.108). Genes: lpxC (CDV28_1293, A0A521FZY7)
  a UDP-3-O-[(3R)-3-hydroxyacyl]-N-acetyl-alpha-D-glucosamine + H2O = a UDP-3-O-[(3R)-3-hydroxyacyl]-alpha-D-glucosamine + acetate [RHEA:67816]
Step 6 of 6: tetraacyldisaccharide 4'-kinase (EC 2.7.1.130). Genes: lpxK (CDV28_1292, A0A521FZY8)
  a lipid A disaccharide + ATP = a lipid IVA + ADP + H(+) [RHEA:67840]
